Glutathione biosynthesis in Bordetella flabilis

Class: Sulfur metabolism. Proteins placed by automatic annotation (unreviewed entries).

Sub-pathway: glutathione from L-cysteine and L-glutamate
Step 1 of 2: glutamate--cysteine ligase (EC 6.3.2.2). Genes: gshA (BAU07_23350, A0A193GJS0)
  L-cysteine + L-glutamate + ATP = gamma-L-glutamyl-L-cysteine + ADP + phosphate + H(+) [RHEA:13285]
Step 2 of 2: glutathione synthase (EC 6.3.2.3). Genes: gshB (BAU07_16760, A0A193GGW6)
  gamma-L-glutamyl-L-cysteine + glycine + ATP = glutathione + ADP + phosphate + H(+) [RHEA:13557]
